Tyrosine metabolism in unclassified Clostridiales 5 (metagenomic species pangenome msp_1993)
Subsystem of Gut microbiome atlas model msp_1993, a genome-scale metabolic model of unclassified Clostridiales 5 (metagenomic species pangenome msp_1993). It holds 3 reactions.
The model file names no subsystems; reactions are grouped by the subsystem or pathway that their identifiers have in BiGG, VMH, KEGG or MetaCyc, so a group may be only a fragment of its pathway.

reaction | equation | compartment | EC | gene rule | PMID
3-Fumarylpyruvate acylhydrolase | H2O + 3-Fumarylpyruvate => Pyruvate + H+ + Fumarate | cytosol | 3.7.1.5 | - | -
rxn01203 | 2,4-Dihydroxyhept-2-enedioate => Pyruvate + 4-Oxobutanoate | cytosol | 4.1.2.- | - | -
3,4-Dihydroxyphenylethyleneglycol:NAD+ oxidoreductase | NADH + H+ + 3,4-Dihydroxymandelaldehyde => NAD + 3,4-Dihydroxyphenylethyleneglycol | cytosol | 1.1.1.1 | - | -